Protoporphyrin-IX biosynthesis in Microbacterium ulmi

Class: Porphyrin-containing compound metabolism. Proteins placed by automatic annotation (unreviewed entries).

Sub-pathway: 5-aminolevulinate from L-glutamyl-tRNA(Glu)
Step 1 of 2: glutamyl-tRNA reductase (EC 1.2.1.70). Genes: hemA (HLA99_04600, A0A7Y2PYA8)
  (S)-4-amino-5-oxopentanoate + tRNA(Glu) + NADP(+) = L-glutamyl-tRNA(Glu) + NADPH + H(+) [RHEA:12344]
Step 2 of 2: glutamate-1-semialdehyde 2,1-aminomutase (EC 5.4.3.8). Genes: hemL (HLA99_04565, A0A7Y2LZ98)
  (S)-4-amino-5-oxopentanoate = 5-aminolevulinate [RHEA:14265]

Sub-pathway: coproporphyrinogen-III from 5-aminolevulinate
Step 1 of 4: porphobilinogen synthase (EC 4.2.1.24). Genes: hemB (HLA99_04570, A0A7Y2LYK1)
  2 5-aminolevulinate = porphobilinogen + 2 H2O + H(+) [RHEA:24064]
Step 3 of 4: uroporphyrinogen-III synthase (EC 4.2.1.75). Genes: HLA99_07490 (A0A7Y2Q0V5)
  hydroxymethylbilane = uroporphyrinogen III + H2O [RHEA:18965]
Step 4 of 4: uroporphyrinogen decarboxylase (EC 4.1.1.37). Genes: hemE (HLA99_04595, A0A7Y2Q0Q4)
  uroporphyrinogen III + 4 H(+) = coproporphyrinogen III + 4 CO2 [RHEA:19865]
